Organism: Prosthecobacter debontii. Proteins placed by automatic annotation (unreviewed entries).

Member: aldose 1-epimerase (EC 5.1.3.3). Genes: SAMN02745166_02103 (A0A1T4XXI2)
  alpha-D-glucose = beta-D-glucose [RHEA:10264]

Pathway: hexose metabolism (carbohydrate metabolism) in Prosthecobacter debontii.
